Galactose metabolism in Parasynechococcus marenigrum WH 8102

Class: Carbohydrate metabolism. Proteins placed by automatic annotation (unreviewed entries).

Member: UDP-glucose 4-epimerase (EC 5.1.3.2). Genes: SYNW0421 (Q7U938), galE (SYNW0191, Q7U9R2)
  UDP-alpha-D-glucose = UDP-alpha-D-galactose [RHEA:22168]
